# Protein export - Flavivirga eckloniae
KEGG pathway fek03060
Organism: Flavivirga eckloniae (Prokaryotes > Bacteria > Bacteroidota > Flavivirga)
Genes are placed on KEGG's reference pathway by orthology. The organism may not use every step.
Class: Genetic Information Processing > Folding, sorting and degradation

Genes
  C1H87_17280: preprotein translocase subunit SecY [K03076]
  secE (C1H87_05830): preprotein translocase subunit SecE [K03073]
  C1H87_08555: preprotein translocase subunit SecG [K03075]
  C1H87_17605: protein translocase subunit SecDF [K12257]
  yajC (C1H87_05190): preprotein translocase subunit YajC [K03210]
  C1H87_03125: membrane protein insertase YidC [K03217]
  secA (C1H87_05460): preprotein translocase subunit SecA [K03070; EC 7.4.2.8]
  C1H87_17470: signal recognition particle protein [K03106; EC 3.6.5.4]
  ffs (C1H87_22595): signal recognition particle sRNA small type [K01983]
  C1H87_05525: signal recognition particle-docking protein FtsY [K03110]
  C1H87_12060: twin-arginine translocase TatA/TatE family subunit [K03116]
  C1H87_06645: twin-arginine translocase TatA/TatE family subunit [K03116]
  tatC (C1H87_05255): twin-arginine translocase subunit TatC [K03118]
  lepB (C1H87_06350): signal peptidase I [K03100; EC 3.4.21.89]
  lepB (C1H87_07130): signal peptidase I [K03100; EC 3.4.21.89]
  lspA (C1H87_19225): signal peptidase II [K03101; EC 3.4.23.36]
  lspA (C1H87_08845): signal peptidase II [K03101; EC 3.4.23.36]
  C1H87_13930: lipoprotein signal peptidase [K03101; EC 3.4.23.36]
